Organism: Sequoiadendron giganteum
Source: MapMan bin assignment (PLAZA 5.0)

Genes assigned to this bin (1):
- SEGI_28258

MapMan bin: RNA biosynthesis > RNA polymerase II-dependent transcription > transcription co-activation > MEDIATOR complex > middle module > component MED9
Identifier: 15.3.4.4.2.3
Parent bin: RNA biosynthesis > RNA polymerase II-dependent transcription > transcription co-activation > MEDIATOR complex > middle module
